# Carbohydrate metabolism > starch metabolism > degradation > hydrolysis and phosphorolysis > amylase activities > alpha amylase

Organism: Brachypodium distachyon
Source: MapMan bin assignment (PLAZA 5.0)

Genes assigned to this bin (5):
- LOC100821502 (alpha-amylase 3, chloroplastic)
- LOC100824346 (probable alpha-amylase 2)
- LOC100830032 (alpha-amylase type B isozyme)
- LOC100835083 (alpha-amylase type A isozyme)
- LOC100845943 (alpha-amylase isozyme 3A)

Identifier: 3.2.3.3.1.1
Parent bin: Carbohydrate metabolism > starch metabolism > degradation > hydrolysis and phosphorolysis > amylase activities
